A KEGG organism pathway
Organism: Providencia manganoxydans (Prokaryotes > Bacteria > Enterobacteria > Providencia)
Projected from a reference pathway through KEGG orthologs, so not all of it need apply to this organism.
Only part of this genome's gene assignments is listed here.

## Reactions
- Gangliotriaosylceramide-II3 sulfate => Lactosylceramide sulfate. Gangliotriaosylceramide-II3 sulfate + H2O <=> Lactosylceramide sulfate + N-Acetyl-D-galactosamine (R12963, EC 3.2.1.52). Catalysed by hexosaminidase: JI723_14210.
- Globoside => alpha-D-Galactosyl-(1->4)-beta-D-galactosyl-(1->4)-beta-D-glucosyl-(1<->1)-ceramide. alpha-D-Galactosyl-(1->4)-beta-D-galactosyl-(1->4)-beta-D-glucosyl-(1<->1)-ceramide + N-Acetyl-D-galactosamine <=> Globoside + H2O (R04184, EC 3.2.1.52). Catalysed by hexosaminidase: JI723_14210.
- N-Acetyl-D-galactosaminyl-(N-acetylneuraminyl)-D-galactosyl-D-glucosylceramide => GM3. N-Acetyl-D-galactosaminyl-(N-acetylneuraminyl)-D-galactosyl-D-glucosylceramide + H2O <=> GM3 + N-Acetyl-D-galactosamine (R04586, EC 3.2.1.52). Catalysed by hexosaminidase: JI723_14210.
- GA2 => Lactosylceramide. GA2 + H2O <=> Lactosylceramide + N-Acetyl-D-galactosamine (R03492, EC 3.2.1.52). Catalysed by hexosaminidase: JI723_14210.

This pathway is Sphingolipid metabolism - Providencia manganoxydans.
KEGG pathway pmag00600
Class: Metabolism > Lipid metabolism
